A KEGG organism pathway
Organism: Tenacibaculum retecalamus (Prokaryotes > Bacteria > Bacteroidota > Tenacibaculum)
The steps and any description are KEGG's general ones. This genome's genes are matched to them by orthology.
Only part of this genome's gene assignments is listed here.

Reactions
- UDP-N-acetyl-alpha-D-glucosamine => UDP-N-acetyl-3-(1-carboxyvinyl)-D-glucosamine. Phosphoenolpyruvate + UDP-N-acetyl-alpha-D-glucosamine <=> UDP-N-acetyl-3-(1-carboxyvinyl)-D-glucosamine + Orthophosphate (R00660, EC 2.5.1.7). Catalysed by UDP-N-acetylglucosamine 1-carboxyvinyltransferase: murA (PG912_07535).
- UDP-N-acetyl-3-(1-carboxyvinyl)-D-glucosamine => UDP-N-acetylmuramate. UDP-N-acetylmuramate + NAD+ <=> UDP-N-acetyl-3-(1-carboxyvinyl)-D-glucosamine + NADH + H+ (R03191, EC 1.3.1.98). Catalysed by UDP-N-acetylmuramate dehydrogenase: murB (PG912_07705).
- UDP-N-acetylmuramate => UDP-N-acetylmuramoyl-L-alanine. ATP + UDP-N-acetylmuramate + L-Alanine <=> ADP + Orthophosphate + UDP-N-acetylmuramoyl-L-alanine (R03193, EC 6.3.2.8). Catalysed by UDP-N-acetylmuramate--alanine ligase: murC (PG912_11515).
- UDP-N-acetylmuramoyl-L-alanine => UDP-N-acetylmuramoyl-L-alanyl-D-glutamate. ATP + UDP-N-acetylmuramoyl-L-alanine + D-Glutamate <=> ADP + Orthophosphate + UDP-N-acetylmuramoyl-L-alanyl-D-glutamate (R02783, EC 6.3.2.9). Catalysed by UDP-N-acetylmuramoylalanine--D-glutamate ligase: murD (PG912_11530).
- UDP-N-acetylmuramoyl-L-alanyl-gamma-D-glutamyl-L-lysine + D-Alanyl-D-alanine => UDPMurNAc(oyl-L-Ala-D-gamma-Glu-L-Lys-D-Ala-D-Ala). ATP + UDP-N-acetylmuramoyl-L-alanyl-gamma-D-glutamyl-L-lysine + D-Alanyl-D-alanine <=> ADP + Orthophosphate + UDPMurNAc(oyl-L-Ala-D-gamma-Glu-L-Lys-D-Ala-D-Ala) (R04573, EC 6.3.2.10). Catalysed by UDP-N-acetylmuramoyl-tripeptide--D-alanyl-D-alanine ligase: PG912_10765.
- UDPMurNAc(oyl-L-Ala-D-gamma-Glu-L-Lys-D-Ala-D-Ala) + di-trans,poly-cis-Undecaprenyl phosphate => MurAc(oyl-L-Ala-D-gamma-Glu-L-Lys-D-Ala-D-Ala)-diphospho-undecaprenol. UDPMurNAc(oyl-L-Ala-D-gamma-Glu-L-Lys-D-Ala-D-Ala) + di-trans,poly-cis-Undecaprenyl phosphate <=> UMP + MurAc(oyl-L-Ala-D-gamma-Glu-L-Lys-D-Ala-D-Ala)-diphospho-undecaprenol (R05629, EC 2.7.8.13). Catalysed by phospho-N-acetylmuramoyl-pentapeptide-transferase: mraY (PG912_11535).
- MurAc(oyl-L-Ala-D-gamma-Glu-L-Lys-D-Ala-D-Ala)-diphospho-undecaprenol => Undecaprenyl-diphospho-N-acetylmuramoyl-(N-acetylglucosamine)-L-alanyl-gamma-D-glutamyl-L-lysyl-D-alanyl-D-alanine. MurAc(oyl-L-Ala-D-gamma-Glu-L-Lys-D-Ala-D-Ala)-diphospho-undecaprenol + UDP-N-acetyl-alpha-D-glucosamine <=> Undecaprenyl-diphospho-N-acetylmuramoyl-(N-acetylglucosamine)-L-alanyl-gamma-D-glutamyl-L-lysyl-D-alanyl-D-alanine + UDP (R05662, EC 2.4.1.227). Catalysed by UDP-N-acetylglucosamine--N-acetylmuramyl-(pentapeptide) pyrophosphoryl-undecaprenol N-acetylglucosamine transferase: murG (PG912_11520).
- UDP-N-acetylmuramoyl-L-alanyl-D-glutamate => UDP-N-acetylmuramoyl-L-alanyl-gamma-D-glutamyl-meso-2,6-diaminopimelate. ATP + UDP-N-acetylmuramoyl-L-alanyl-D-glutamate + meso-2,6-Diaminoheptanedioate <=> ADP + Orthophosphate + UDP-N-acetylmuramoyl-L-alanyl-gamma-D-glutamyl-meso-2,6-diaminopimelate (R02788, EC 6.3.2.13). Catalysed by UDP-N-acetylmuramoyl-L-alanyl-D-glutamate--2,6-diaminopimelate ligase: PG912_11540.
- UDP-N-acetylmuramoyl-L-alanyl-gamma-D-glutamyl-meso-2,6-diaminopimelate + D-Alanyl-D-alanine => UDP-N-acetylmuramoyl-L-alanyl-D-glutamyl-6-carboxy-L-lysyl-D-alanyl-D-alanine. ATP + UDP-N-acetylmuramoyl-L-alanyl-gamma-D-glutamyl-meso-2,6-diaminopimelate + D-Alanyl-D-alanine <=> ADP + Orthophosphate + UDP-N-acetylmuramoyl-L-alanyl-D-glutamyl-6-carboxy-L-lysyl-D-alanyl-D-alanine (R04617, EC 6.3.2.10). Catalysed by UDP-N-acetylmuramoyl-tripeptide--D-alanyl-D-alanine ligase: PG912_10765.
- UDP-N-acetylmuramoyl-L-alanyl-D-glutamyl-6-carboxy-L-lysyl-D-alanyl-D-alanine + di-trans,poly-cis-Undecaprenyl phosphate => Undecaprenyl-diphospho-N-acetylmuramoyl-L-alanyl-D-glutamyl-meso-2,6-diaminopimeloyl-D-alanyl-D-alanine. UDP-N-acetylmuramoyl-L-alanyl-D-glutamyl-6-carboxy-L-lysyl-D-alanyl-D-alanine + di-trans,poly-cis-Undecaprenyl phosphate <=> UMP + Undecaprenyl-diphospho-N-acetylmuramoyl-L-alanyl-D-glutamyl-meso-2,6-diaminopimeloyl-D-alanyl-D-alanine (R05630, EC 2.7.8.13). Catalysed by phospho-N-acetylmuramoyl-pentapeptide-transferase: mraY.
- Undecaprenyl-diphospho-N-acetylmuramoyl-L-alanyl-D-glutamyl-meso-2,6-diaminopimeloyl-D-alanyl-D-alanine => Undecaprenyl-diphospho-N-acetylmuramoyl-(N-acetylglucosamine)-L-alanyl-D-glutamyl-meso-2,6-diaminopimeloyl-D-alanyl-D-alanine. Undecaprenyl-diphospho-N-acetylmuramoyl-L-alanyl-D-glutamyl-meso-2,6-diaminopimeloyl-D-alanyl-D-alanine + UDP-N-acetyl-alpha-D-glucosamine <=> Undecaprenyl-diphospho-N-acetylmuramoyl-(N-acetylglucosamine)-L-alanyl-D-glutamyl-meso-2,6-diaminopimeloyl-D-alanyl-D-alanine + UDP (R05032, EC 2.4.1.227). Catalysed by UDP-N-acetylglucosamine--N-acetylmuramyl-(pentapeptide) pyrophosphoryl-undecaprenol N-acetylglucosamine transferase: murG.
- UDP-N-acetyl-3-(1-carboxyvinyl)-D-glucosamine => UDP-N-acetylmuramate. UDP-N-acetylmuramate + NADP+ <=> UDP-N-acetyl-3-(1-carboxyvinyl)-D-glucosamine + NADPH + H+ (R03192, EC 1.3.1.98). Catalysed by UDP-N-acetylmuramate dehydrogenase: murB.
- D-Alanine <=> D-Alanyl-D-alanine. ATP + 2 D-Alanine <=> ADP + Orthophosphate + D-Alanyl-D-alanine (R01150, EC 6.3.2.4). Catalysed by D-alanine-D-alanine ligase: PG912_08200.
- trans,trans-Farnesyl diphosphate => di-trans,poly-cis-Undecaprenyl diphosphate. trans,trans-Farnesyl diphosphate + 8 Isopentenyl diphosphate <=> di-trans,poly-cis-Undecaprenyl diphosphate + 8 Diphosphate (R06447, EC 2.5.1.31). Catalysed by undecaprenyl diphosphate synthase: PG912_02515.
- di-trans,poly-cis-Undecaprenyl diphosphate => di-trans,poly-cis-Undecaprenyl phosphate. di-trans,poly-cis-Undecaprenyl diphosphate + H2O <=> di-trans,poly-cis-Undecaprenyl phosphate + Orthophosphate (R05627, EC 3.6.1.27). Catalysed by undecaprenyl-diphosphatase: PG912_01890; undecaprenyl-diphosphatase: PG912_04145.

Other genes on the map
- PG912_11545: penicillin-binding protein [K03587; EC 3.4.16.4]
- PG912_00950: transglycosylase domain-containing protein [K05366; EC 2.4.99.28, 3.4.16.4]
- PG912_13250: transglycosylase domain-containing protein [K05366; EC 2.4.99.28, 3.4.16.4]
- pbpC (PG912_06480): penicillin-binding protein 1C [K05367; EC 2.4.99.28]
- mrdA (PG912_11400): penicillin-binding protein 2 [K05515; EC 3.4.16.4]
- rodA (PG912_11405): peptidoglycan glycosyltransferase [K05837; EC 2.4.99.28]

The pathway described above: Peptidoglycan biosynthesis - Tenacibaculum retecalamus
KEGG pathway trt00550
Class: Metabolism > Glycan biosynthesis and metabolism
